Chromatin organisation > post-translational histone modification > histone deacetylation > HD1 histone deacetylase family > class-II histone deacetylase
Daucus carota, MapMan bin assignment (PLAZA 5.0)

Identifier: 12.3.2.1.2
Parent bin: Chromatin organisation > post-translational histone modification > histone deacetylation > HD1 histone deacetylase family

Genes assigned to this bin (4):
DCAR_001205, DCAR_011558, DCAR_018202, DCAR_023185
